# Carfentanil Opioid Agonist Action Pathway (SMP0125010, PW126540)

Organism: Homo sapiens
Category: Drug Action

## Description
Carfentanil is an analogue of the popular synthetic opioid analgesic fentanyl, and is one of the most potent opioids known. It is used as a tranquilizer for large animals. Carfentanil acts primarily on the mu (some kappa and delta) opioid receptors as an agonist. It will induce similar effects of analgesia as other opioids, however, due to its potency, it will also induce strong side effects such as sedation. Consequently, that is why it is used as a tranquilizer for large animals. Carfentanil interacts predominately with the opioid mu-receptor. These mu-binding sites are discretely distributed in the brain, spinal cord, and other tissues. It exerts its principal pharmacologic effects on the central nervous system. Its primary actions of therapeutic value are analgesia and sedation. Carfentanil also depresses the respiratory centers, depresses the cough reflex, and constricts the pupils. Carfentanil binds very strongly to mu opioid receptors and acts as a competitive agonist. Opiate receptors are coupled with G-protein receptors and function as both positive and negative regulators of synaptic transmission via G-proteins that activate effector proteins. Binding of the opiate stimulates the exchange of GTP for GDP on the G-protein complex. As the effector system is adenylate cyclase and cAMP located at the inner surface of the plasma membrane, opioids decrease intracellular cAMP by inhibiting adenylate cyclase. Subsequently, the release of nociceptive neurotransmitters such as GABA is inhibited. Opioids close N-type voltage-operated calcium channels (OP2-receptor agonist) and open calcium-dependent inwardly rectifying potassium channels (OP3 and OP1 receptor agonist). This results in hyperpolarization and reduced neuronal excitability. Carfentanil acts at A delta and C pain fibres in the dorsal horn of the spinal cord. By decreasing neurotransmitter action there is less pain transmittance into the spinal cord. This leads to less pain perception.

## Reactions among these elements
1. Adenosine triphosphate => cAMP + Pyrophosphate; catalyst: Adenylate cyclase type 2 (ADCY2), Adenylate cyclase bound to G(s) subunit alpha (ADCY2, GNAS), Adenylate Cyclase  (ADCY10), Adenylyl cyclase complex (ADCY1, ADCY2, ADCY3, ADCY5, ADCY6, ADCY7, ADCY8, ADCY9, ADCY4)
2. Adenosine triphosphate => cAMP; catalyst: Adenylate cyclase type 2 (ADCY2)

## Proteins
Adenylate cyclase type 2 (ADCY2, Q08462); G protein-activated inward rectifier potassium channel 1 (KCNJ3, P48549); Substance-P receptor (TACR1, P25103); Mu-type opioid receptor (OPRM1, P35372); Guanine nucleotide-binding protein G(i) subunit alpha-1 (GNAI1, P63096); Adenylate cyclase

## Genes in the diagram
GABRG2, GABBR1, CACNA1B, GNB1, GNG2

## Compounds and other labels in the diagram
Activation; Adenosine triphosphate; Calcium; Carfentanil; Dopamine; Guanosine triphosphate; Inhibition; Magnesium; Methadone; Potassium; Pyrophosphate; Sodium; Substance P; γ-Aminobutyric acid

## References
PMID 20926668, PMID 14702039, PMID 15372022